Organism: Mycolicibacterium tokaiense. Proteins placed by automatic annotation (unreviewed entries).

Other members. Genes: lspA (NCTC10821_00246, A0A378TA69)

Pathway: lipoprotein biosynthesis (signal peptide cleavage) (protein modification) in Mycolicibacterium tokaiense.
